L-phenylalanine degradation in Chinchilla lanigera

Class: Amino-acid degradation. Proteins placed by automatic annotation (unreviewed entries).

Sub-pathway: acetoacetate and fumarate from L-phenylalanine
Step 1 of 6: phenylalanine 4-monooxygenase (EC 1.14.16.1). Genes: PAH (A0A8C2VAH2)
  (6R)-L-erythro-5,6,7,8-tetrahydrobiopterin + L-phenylalanine + O2 = (4aS,6R)-4a-hydroxy-L-erythro-5,6,7,8-tetrahydrobiopterin + L-tyrosine [RHEA:20273]
Step 2 of 6: tyrosine transaminase (EC 2.6.1.5); aromatic-amino-acid transaminase (EC 2.6.1.57). Genes: TAT (A0A8C2UUR8)
  L-tyrosine + 2-oxoglutarate = 3-(4-hydroxyphenyl)pyruvate + L-glutamate [RHEA:15093]
Step 4 of 6: homogentisate 1,2-dioxygenase (EC 1.13.11.5). Genes: HGD (A0A8C2YPB6)
  homogentisate + O2 = 4-maleylacetoacetate + H(+) [RHEA:15449]
Step 5 of 6: maleylacetoacetate isomerase (EC 5.2.1.2); glutathione transferase (EC 2.5.1.18). Genes: GSTZ1 (A0A8C2VEN8)
  4-maleylacetoacetate = 4-fumarylacetoacetate [RHEA:14817]
  RX + glutathione = an S-substituted glutathione + a halide anion + H(+) [RHEA:16437]
Step 6 of 6: fumarylacetoacetase (EC 3.7.1.2). Genes: FAH (A0A8C2UPZ3)
  4-fumarylacetoacetate + H2O = acetoacetate + fumarate + H(+) [RHEA:10244]
